Pentose phosphate pathway in Crocosphaera subtropica ATCC 51142
Subsystem of KBase model GCF_000017845.1, a genome-scale metabolic model of Crocosphaera subtropica ATCC 51142. It holds 16 reactions and 19 genes.
The model file names no subsystems; reactions are grouped by the subsystem or pathway that their identifiers have in BiGG, VMH, KEGG or MetaCyc, so a group may be only a fragment of its pathway.

1. beta-D-Glucose:NAD+ 1-oxoreductase (rxn01108_c0), EC 1.1.1.118, 1.1.1.47
   NAD + beta-D-Glucose <=> NADH + H+ + Gluconolactone  (cytosol)
   Genes: CCE_RS01045

2. beta-D-Glucose:NADP+ 1-oxoreductase (rxn01109_c0), EC 1.1.1.119, 1.1.1.47
   NADP + beta-D-Glucose <=> NADPH + H+ + Gluconolactone  (cytosol)
   Genes: CCE_RS01045

3. 2-dehydro-3-deoxy-D-gluconate-6-phosphate D-glyceraldehyde-3-phosphate-lyase (rxn03884_c0), EC 4.1.2.-, 4.1.2.14
   2-Keto-3-deoxy-6-phosphogluconate <=> Pyruvate + Glyceraldehyde3-phosphate  (cytosol)
   Genes: CCE_RS02835

4. sedoheptulose-7-phosphate:D-glyceraldehyde-3-phosphate glyceronetransferase (rxn01333_c0), EC 2.2.1.2
   Glyceraldehyde3-phosphate + Sedoheptulose7-phosphate <=> D-fructose-6-phosphate + D-Erythrose4-phosphate  (cytosol)
   Genes: CCE_RS22055 and CCE_RS06495 and CCE_RS19850

5. 2-deoxy-D-ribose-5-phosphate acetaldehyde-lyase (D-glyceraldehyde-3-phosphate-forming) (rxn00784_c0), EC 4.1.2.4
   deoxyribose-5-phosphate <=> Acetaldehyde + Glyceraldehyde3-phosphate  (cytosol)
   Genes: CCE_RS14310

6. Sedoheptulose-7-phosphate:D-glyceraldehyde-3-phosphate glycolaldehyde transferase (rxn01200_c0), EC 2.2.1.1
   Glyceraldehyde3-phosphate + Sedoheptulose7-phosphate <=> ribose-5-phosphate + D-Xylulose5-phosphate  (cytosol)
   Genes: CCE_RS23065 and CCE_RS21785 and CCE_RS12575

7. D-ribose-5-phosphate aldose-ketose-isomerase (rxn00777_c0), EC 5.3.1.6
   ribose-5-phosphate <=> D-Ribulose5-phosphate  (cytosol)
   Genes: CCE_RS00500

8. D-Ribulose-5-phosphate 3-epimerase (rxn01116_c0), EC 5.1.3.1
   D-Ribulose5-phosphate <=> D-Xylulose5-phosphate  (cytosol)
   Genes: CCE_RS03810

9. D-Xylulose 5-phosphate D-glyceraldehyde-3-phosphate-lyase (adding phosphate; acetyl-phosphate-forming) (rxn01187_c0), EC 4.1.2.22, 4.1.2.9
   Phosphate + D-Xylulose5-phosphate => H2O + Glyceraldehyde3-phosphate + Acetylphosphate  (cytosol)
   Genes: CCE_RS17040 and CCE_RS24435

10. ATP:D-ribose 5-phosphotransferase (rxn00772_c0), EC 2.7.1.15
   ATP + D-Ribose <=> ADP + H+ + ribose-5-phosphate  (cytosol)
   Genes: CCE_RS08815

11. ATP:D-ribose-5-phosphate diphosphotransferase (rxn00770_c0), EC 2.7.6.1
   ATP + ribose-5-phosphate <=> AMP + H+ + PRPP  (cytosol)
   Genes: CCE_RS04380

12. Deoxyribokinase (rxn01987_c0), EC 2.7.1.15
   ADP + H+ + deoxyribose-5-phosphate <=> ATP + Thyminose  (cytosol)
   Genes: CCE_RS08815

13. ATP:D-Gluconate 6-phosphotransferase (rxn01275_c0), EC 2.7.1.12
   ATP + GLCN <=> ADP + H+ + 6-Phospho-D-gluconate  (cytosol)
   Genes: CCE_RS09415

14. 6-Phospho-D-gluconate:NADP+ 2-oxidoreductase (decarboxylating) (rxn01115_c0), EC 1.1.1.351, 1.1.1.44
   NADP + 6-Phospho-D-gluconate => NADPH + CO2 + D-Ribulose5-phosphate  (cytosol)
   Genes: CCE_RS17710

15. beta-D-Glucose-6-phosphate:NADP+ 1-oxoreductase (rxn01975_c0), EC 1.1.1.49
   NADP + beta-D-Glucose 6-phosphate <=> NADPH + H+ + 6-phospho-D-glucono-1-5-lactone  (cytosol)
   Genes: CCE_RS12000

16. 6-Phospho-D-glucono-1,5-lactone lactonohydrolase (rxn01476_c0), EC 3.1.1.31
   H2O + 6-phospho-D-glucono-1-5-lactone => H+ + 6-Phospho-D-gluconate  (cytosol)
   Genes: CCE_RS22310